1,4-dihydroxy-2-naphthoate biosynthesis in Natrinema longum

Class: Quinol/quinone metabolism. Proteins placed by automatic annotation (unreviewed entries).

Sub-pathway: 1,4-dihydroxy-2-naphthoate from chorismate
Step 2 of 7: 2-succinyl-5-enolpyruvyl-6-hydroxy-3-cyclohexene-1-carboxylic-acid synthase (EC 2.2.1.9). Genes: menD (J0X27_00490, A0A8A2U9Q5)
  isochorismate + 2-oxoglutarate + H(+) = 5-enolpyruvoyl-6-hydroxy-2-succinyl-cyclohex-3-ene-1-carboxylate + CO2 [RHEA:25593]
Step 4 of 7: o-succinylbenzoate synthase (EC 4.2.1.113). Genes: menC (J0X27_00465, A0A8A2U9D7)
  (1R,6R)-6-hydroxy-2-succinyl-cyclohexa-2,4-diene-1-carboxylate = 2-succinylbenzoate + H2O [RHEA:10196]
Step 6 of 7: 1,4-dihydroxy-2-naphthoyl-CoA synthase (EC 4.1.3.36). Genes: menB (J0X27_00480, A0A8A2UA91)
  2-succinylbenzoyl-CoA + H(+) = 1,4-dihydroxy-2-naphthoyl-CoA + H2O [RHEA:26562]
